Organism: Prunus avium
Source: SweetcherryCyc enzyme list, placed on PMN pathways by enzyme name (computationally predicted pathway/genome database)

Reactions in order:
1. uroporphyrinogen-III + 4 H+ => coproporphyrinogen III + 4 CO2 (EC 4.1.1.37)
   enzyme: uroporphyrinogen decarboxylase, encoded by PAV_SC0001205.1_G390.1.MK, PAV_SC0000617.1_G210.1.MK
2. coproporphyrinogen III + dioxygen + 2 H+ => protoporphyrinogen IX + 2 CO2 + 2 H2O (EC 1.3.3.3)
   enzyme: coproporphyrinogen III oxidase, encoded by PAV_SC0001345.1_G050.1.MK
3. protoporphyrinogen IX + 3 dioxygen => protoporphyrin IX + 3 hydrogen peroxide (EC 1.3.3.4)
   enzyme: protoporphyrinogen oxidase, encoded by PAV_SC0000094.1_G1150.1.BR, PAV_SC0000491.1_G1060.1.MK, PAV_SC0002681.1_G040.1.MK
4. protoporphyrin IX + Fe2+ => protoheme + 2 H+ (EC 4.98.1.1; location: periplasm (sensu Gram-negative Bacteria), cytosol)
   enzyme: ferrochelatase, encoded by PAV_SC0000744.1_G080.1.MK, PAV_SC0004290.1_G100.1.MK

Genes (8): PAV_SC0001205.1_G390.1.MK, HEME1, PAV_SC0001345.1_G050.1.MK, PAV_SC0000094.1_G1150.1.BR, PAV_SC0000491.1_G1060.1.MK, PAV_SC0002681.1_G040.1.MK, PAV_SC0000744.1_G080.1.MK, PAV_SC0004290.1_G100.1.MK

Pathway name: heme b biosynthesis I (aerobic)

Identifier: HEME-BIOSYNTHESIS-II
Pathway class: Heme b Biosynthesis
Part of: superpathay of heme b biosynthesis from glutamate
Linked pathways: heme b -> protoheme + (2E,6E)-farnesyl diphosphate + H2O => ferroheme o + diphosphate; uroporphyrinogen-III -> tetrapyrrole biosynthesis I (from glutamate)
Evidence in the reference record: experimental

Summary (from the reference record of this pathway):
General background: Heme (protoheme, heme b) is an iron-containing prosthetic group found in many essential proteins including cytochromes and heme-containing globins. It is a porphyrin member of the cyclic tetrapyrroles. It is biosynthesized as protoheme, but different derivatives of protoheme can be formed that differ in modifications to the porphyrin ring, including how it is bound to the protein, such as for instance in heme o or heme d. The protoheme biosynthetic pathway shown here for plants is generally found in archae and some bacteria (including ECOLI) [PMID 13680202] [PMID 12177321] [PMID 16093570]. In all these organisms the tetrapyrrole biosynthesis pathway starts with glutamate (see tetrapyrrole biosynthesis I (from glutamate)). Plants biosynthesize heme and compounds derived from heme via glutamate for various biological functions such as photosynthetic and respiratory cytochromes (energy transduction), oxidases (catalase, peroxidase) employed for scavenging reactive oxygen species (ROS), hemoglobin including leghemoglobin (oxygen homeostasis) and cytochrome P450 for the production of specialized (secondary) metabolites [PMID 17416636]. There is a similar pathway for the biosynthesis of heme in E.coli and several other species of bacteria. However, it includes an enzyme, anaerobic coproporphyrinogen III oxidase (EC 1.3.99.22), that can catalyze the transition from coproporphyrinogen III to protoporphyrinogen IX without the need for molecular oxygen. This enzyme is found in many bacteria, but does not appear to be present in archaea or eukarya (the only reference for the enzyme in a eukaryote is in the organism Tetrahymena thermophila, but this finding is based on sequence analysis alone, and has not been verified biochemically) [PMID 12114526]. About the pathway: There are several branchpoints along the way from glutamate to heme that give rise to various other essential, structural related compounds of heme. One branch point at uroporphyrinogen-III leads to biosynthesis of siroheme (see siroheme biosynthesis), a heme-like prosthetic group that is found in only two but indispensable plant enzymes, sulfite and nitrite reductases [PMID 9006913]. A second branch point at protoporphyrin IX leads to biosynthesis of chlorophyll in plants (see 3,8-divinyl-chlorophyllide a biosynthesis I (aerobic, light-dependent)) and bacteriochlorophyll in photosynthetic bacteria. Two enzymes at that branchpoint, i.e. ferrochelatase [PMID 17416636] and Mg-chelatase decide whether protoporphyrin IX is channeled towards Mg-containing chlorophyllides or Fe-containing hemes. The two ferrochelatases (FC1 and FC2) found in Arabidopsis thaliana have been identified and characterized. The difference in expression pattern and localization between the two ferrochelatases has been interpreted as a division of the corresponding function. FC1 has been shown to be co-expressed with the entry enzyme of the tetrapyrrole biosynthesis I (from glutamate), i.e. glutamyl-tRNA reductase (HEMA2) and is involved under normal conditions in heme biosynthesis in non-photosynthetic tissues. However, under oxidative stress, FC1 together with HEMA2 is induced in photosynthetic tissues and contributes to heme supply for defensive hemoproteins such as cytochrome P450's. The other cooperative pair, i.e. FC2 and HEMA1 is involved under normal conditions in heme biosynthesis in photosynthetic tissues [PMID 17416636]. Two more enzymes involved in the heme biosynthesis have been characterized in Arabidopsis thaliana so far. Coproporphyrinogen III oxidase, which forms protoporphyrinogen IX by oxidative decarboxylation and protoporphyrinogen oxidase generating protoporphyrin IX the aforementioned branchpoint compound of the pathway [PMID 8982084].
